EMBL GEMs Hyphomonas neptunium ATCC 15444: Inorganic Ion Transport and Metabolism
Organism: Hyphomonas neptunium ATCC 15444
33 reactions and 21 genes.
The model file names no subsystems; reactions are grouped by the subsystem or pathway that their identifiers have in BiGG, VMH, KEGG or MetaCyc, so a group may be only a fragment of its pathway.

reaction | equation | compartment | EC | gene rule | PMID
Calcium / sodium antiporter (1:1) | Calcium [cytosol] + Sodium [periplasm] ⇌ Sodium [cytosol] + Calcium [periplasm] | several | - | WP_011648060.1 | -
Chloride transport out via proton antiport (2:1) (periplasm) | H+ [cytosol] + 2 Chloride [periplasm] → 2 Chloride [cytosol] + H+ [periplasm] | several | - | - | -
Cuprous Oxidase (Cu+1) | 4 Cu+ + 4 H+ + O2 → 4 Cu2+ + 2 H2O | periplasm | 1.16.3 | WP_011646713.1 | -
Copper transport in via permease (no H+) | Cu2+ [periplasm] → Cu2+ [cytosol] | several | - | - | -
Copper (Cu+2) ABC transporter (periplasm) | ATP [cytosol] + Cu2+ [cytosol] + H2O [cytosol] → ADP [cytosol] + H+ [cytosol] + Phosphate [cytosol] + Cu2+ [periplasm] | several | 3.6.3.4 | WP_011646706.1 | -
Iron (II) transport via ABC system (periplasm) | ATP [cytosol] + H2O [cytosol] + Fe2+ [periplasm] → ADP [cytosol] + Fe2+ [cytosol] + H+ [cytosol] + Phosphate [cytosol] | several | - | WP_011645680.1 or WP_011647004.1 | -
Iron (II) transport in via proton symport (periplasm) | Fe2+ [periplasm] + H+ [periplasm] → Fe2+ [cytosol] + H+ [cytosol] | several | - | WP_011647121.1 | -
Fe-enterobactin transport via ABC system (periplasm) | ATP [cytosol] + H2O [cytosol] + Fe-enterobactin [periplasm] → ADP [cytosol] + Fe-enterobactin [cytosol] + H+ [cytosol] + Phosphate [cytosol] | several | 3.6.3.34 | - | -
Enterochelin Esterase (Fe containing) | Fe-enterobactin + 3 H2O → 3 2,3-dihydroxybenzoylserine + Fe3+ + 3 H+ | cytosol | - | - | -
Fe-enterobactin reduction (Fe(III)-unloading) | 2 Fe-enterobactin + Reduced FMN → 2 Enterochelin + 2 Fe2+ + FMN + 2 H+ | cytosol | - | - | -
Enterochelin transport (secretion periplasm) | Enterochelin [periplasm] + H+ [periplasm] → H+ [cytosol] + Enterochelin [extracellular space] | several | - | WP_011646686.1 | -
Ferroxidase | 4 Fe2+ + 4 H+ + O2 → 4 Fe3+ + 2 H2O | periplasm | 1.16.3.1 | WP_011646713.1 | -
Iron (III) transport via ABC system (periplasm to cytoplasm) | ATP [cytosol] + H2O [cytosol] + Fe3+ [periplasm] → ADP [cytosol] + Fe3+ [cytosol] + H+ [cytosol] + Phosphate [cytosol] | several | 3.6.3.30 | WP_011645751.1 and WP_011647670.1 and WP_011647671.1 | -
Magnesium (+2) transport in via diffusion | Magnesium [periplasm] → Magnesium [cytosol] | several | - | WP_011647763.1 | -
Magnesium (Mg+2) ABC transporter (ubtake, periplasm) | ATP [cytosol] + H2O [cytosol] + Magnesium [periplasm] → ADP [cytosol] + H+ [cytosol] + Magnesium [cytosol] + Phosphate [cytosol] | several | 3.6.3.2 | WP_011646288.1 | -
Manganese (Mn+2) transport out via proton antiport (periplasm) | Mn2+ [cytosol] + H+ [periplasm] → H+ [cytosol] + Mn2+ [periplasm] | several | - | WP_011645578.1 | -
Molybdate transport via ABC system (periplasm) | ATP [cytosol] + H2O [cytosol] + Molybdate [periplasm] → ADP [cytosol] + H+ [cytosol] + Molybdate [cytosol] + Phosphate [cytosol] | several | 3.6.3.29 | - | -
Sodium transport out via proton antiport (cytoplasm to periplasm) | Sodium [cytosol] + H+ [periplasm] → H+ [cytosol] + Sodium [periplasm] | several | - | WP_011648085.1 or WP_083758996.1 | -
Ammonia reversible transport (periplasm) | Ammonium [periplasm] ⇌ Ammonium [cytosol] | several | - | none (spontaneous) | -
O2 transport via diffusion (periplasm) | O2 [periplasm] ⇌ O2 [cytosol] | several | - | none (spontaneous) | -
Sulfate transport in via proton symport (periplasm to cytoplasm) | H+ [periplasm] + Sulfate [periplasm] → H+ [cytosol] + Sulfate [cytosol] | several | - | WP_011645639.1 | -
Zinc (Zn+2) transport out via proton antiport (periplasm) | Zinc [cytosol] + H+ [periplasm] → H+ [cytosol] + Zinc [periplasm] | several | - | WP_011645578.1 | -
Cadmium (Cd+2) transport out via proton antiport (periplasm) | Cadmium [cytosol] + H+ [periplasm] → H+ [cytosol] + Cadmium [periplasm] | several | - | WP_011645578.1 | -
Cadmium (+2) transport in via permease (no H+) | Cadmium [periplasm] → Cadmium [cytosol] | several | - | - | -
Cobalt (Co+2) ABC transporter (periplasm) | ATP [cytosol] + Co2+ [cytosol] + H2O [cytosol] → ADP [cytosol] + H+ [cytosol] + Phosphate [cytosol] + Co2+ [periplasm] | several | - | WP_011646719.1 | -
Cobalt transport in via permease (no H+) | Co2+ [periplasm] → Co2+ [cytosol] | several | - | WP_011647763.1 | -
Cobalt (Co+2) transport out via proton antiport (periplasm) | Co2+ [cytosol] + H+ [periplasm] → H+ [cytosol] + Co2+ [periplasm] | several | - | WP_011645578.1 | -
Potassium transport in via proton symport (periplasm) | H+ [periplasm] + Potassium [periplasm] → H+ [cytosol] + Potassium [cytosol] | several | - | WP_011647007.1 or (WP_011647007.1 and WP_011647710.1) | -
Potassium transport out via proton antiport (periplasm) | Potassium [cytosol] + H+ [periplasm] → H+ [cytosol] + Potassium [periplasm] | several | - | WP_011645078.1 or WP_011648085.1 | -
Nickle (Ni+2) transport out via proton antiport (periplasm) | Nickel [cytosol] + H+ [periplasm] → H+ [cytosol] + Nickel [periplasm] | several | - | WP_011645578.1 | -
Nickel (+2) transport in via permease (no H+) | Nickel [periplasm] → Nickel [cytosol] | several | - | WP_011647763.1 | -
Nitrite transport in via proton symport, reversible (periplasm) | H+ [periplasm] + Nitrite [periplasm] ⇌ H+ [cytosol] + Nitrite [cytosol] | several | - | - | -
Nitrate transport in via nitrite antiport (periplasm) | Nitrite [cytosol] + Nitrate [periplasm] → Nitrate [cytosol] + Nitrite [periplasm] | several | - | WP_011646570.1 | -